Coenzyme metabolism > phylloquinone biosynthesis > 2-phytyl-1,4-naphthoquinone methyltransferase (MenG)
Amborella trichopoda, MapMan bin assignment (PLAZA 5.0)

Identifier: 7.14.8
Parent bin: Coenzyme metabolism > phylloquinone biosynthesis

Genes assigned to this bin (1):
- ATR1152G027
